Organism: Citrobacter arsenatis. Proteins placed by automatic annotation (unreviewed entries).

Other members. Genes: lspA (E1B03_04640, A0A4P6WIL3)

Pathway: lipoprotein biosynthesis (signal peptide cleavage) (protein modification) in Citrobacter arsenatis.
